A KEGG organism pathway
Organism: Ruegeria conchae (Prokaryotes > Bacteria > Alphaproteobacteria > Ruegeria)
Derived from the reference map by orthology, which does not show that the pathway is active here.

Genes
  K3740_00915: CoA transferase [K01796; EC 5.1.99.4]
  K3740_08245: long-chain fatty acid--CoA ligase [K01897; EC 6.2.1.3]
  K3740_18475: AMP-binding protein [K01897; EC 6.2.1.3]
  nudC (K3740_15555): NAD(+) diphosphatase [K03426; EC 3.6.1.22]
  K3740_03000: malonyl-CoA decarboxylase [K01578; EC 4.1.1.9]
  K3740_13855: aminotransferase class V-fold PLP-dependent enzyme [K00830; EC 2.6.1.44, 2.6.1.45, 2.6.1.51]
  K3740_22040: NADP-dependent isocitrate dehydrogenase [K00031; EC 1.1.1.42]
  K3740_12020: hydroxymethylglutaryl-CoA lyase [K01640; EC 4.1.3.4]
  K3740_10850: superoxide dismutase [K04564; EC 1.15.1.1]

Name of this pathway: Peroxisome - Ruegeria conchae
KEGG pathway rcon04146
Class: Cellular Processes > Transport and catabolism
